Triacylglycerol biosynthesis in Eutypa lata UCREL1

Class: Glycerolipid metabolism. Proteins placed by automatic annotation (unreviewed entries).

Member: diacylglycerol O-acyltransferase (EC 2.3.1.20). Genes: UCREL1_1182 (M7T4F7)
  an acyl-CoA + a 1,2-diacyl-sn-glycerol = a triacyl-sn-glycerol + CoA [RHEA:10868]
